Citrulline biosynthesis

Organism: Amborella trichopoda
Source: Plant Reactome R-ATR-1119495; GO: L-citrulline biosynthetic process (GO:0019240)

Inferred computationally, by protein orthology, from the curated rice pathway; names of forms and residue numbers follow that pathway's proteins.

Parent pathway: Amino acid biosynthesis

Steps, following the curated links (steps without a link are placed after those that make their inputs):

Step 1. Glutaminase
Equation: L-Gln + H2O => L-Glu + NH3
Location: cytosol
Enzyme or catalyst: glutaminase, glutaminase activity (EC 3.5.1.2)
Where:
  L-Gln = L-glutamine zwitterion
  L-Glu = L-glutamate(1-)
  glutaminase = any of CARA, LOC18423831
Leads to: step 2

Step 2. glutamate 5-kinase
Equation: L-Glu + ATP => L-glutamate-5-phosphate + ADP
Location: cytosol
Enzyme or catalyst: LOC18436293, glutamate 5-kinase activity (EC 2.7.2.11)
Where:
  L-glutamate-5-phosphate = L-gamma-glutamyl phosphate
Leads to: step 3

Step 3. glutamate-5-semialdehyde dehydrogenase
Equation: L-glutamate-5-phosphate + NADPH + H+ => L-Glu5S + Pi + NADP+
Location: cytosol
Enzyme or catalyst: LOC18436293, glutamate-5-semialdehyde dehydrogenase (NADP+) activity (EC 1.2.1.41)
Where:
  L-Glu5S = L-glutamic 5-semialdehyde zwitterion
Leads to: step 5
Leads on, in another pathway, to: ornithine aminotransferase (in Proline biosynthesis V (from arginine))

Step 4. arginase
Equation: L-Arg + H2O => L-Orn + Urea
Location: cytosol
Enzyme or catalyst: LOC18429261, arginase activity (EC 3.5.3.1)
Where:
  L-Arg = L-argininium(1+)
  L-Orn = L-ornithinium(1+)
Leads to: step 5, step 6
Leads on, in another pathway, to: ornithine carbamoyltransferase (in Proline biosynthesis V (from arginine)); ornithine aminotransferase (in Proline biosynthesis V (from arginine)); Conversion of L-Ornithine to L-citrulline (in Arginine biosynthesis)

Step 5. ornithine aminotransferase (L-glutamate-5-semialdehyde to L-ornithine)
Equation: L-Glu + L-Glu5S => L-Orn + 2OG
Location: cytosol
Where:
  2OG = 2-oxoglutarate(2-)
Follows, from another pathway: ornithine carbamoyltransferase (in Proline biosynthesis V (from arginine))

Step 6. ornithine carbamoyltransferase (L-ornithine to L-citrulline)
Equation: L-Orn + CAP => L-Cit + Pi
Location: cytosol
Where:
  CAP = carbamoyl phosphate(2-)
  L-Cit = L-citrulline zwitterion
Follows, from another pathway: Synthesis of L-Ornithine catalyzed by acetyltransferase (in Arginine biosynthesis); Synthesis of L-Ornithine catalyzed by deacetylase (in Arginine biosynthesis); ornithine aminotransferase (in Proline biosynthesis V (from arginine))

Step 7. Proline dehydrogenase
Equation: FAD + L-Pro => FADH2 + 1PYR-5COOH
Location: mitochondrial matrix
Enzyme or catalyst: LOC18434040, proline dehydrogenase activity (EC 1.5.5.2)
Where:
  L-Pro = L-proline zwitterion
  1PYR-5COOH = (S)-1-pyrroline-5-carboxylate
Leads on, in another pathway, to: 1-pyrroline-5-carboxylate dehydrogenase (in Proline degradation)

Participating genes (5): CARA, LOC18423831, LOC18429261, LOC18434040, LOC18436293